Path2Models BMID000000140833: Pantothenate and CoA biosynthesis
Organism: Populus trichocarpa
22 reactions and 35 genes.
The model assigns no subsystems; reactions are grouped by the KEGG pathway of their KEGG reaction, so a group may be only a fragment of its pathway. Arrows are two-way because the pipeline did not curate directions.

1. 5,6-Dihydrouracil:NADP+ oxidoreductase, EC 1.3.1.1, 1.3.1.2
   H(+) + uracil + NADPH ⇌ NADP(+) + 5,6-dihydrouracil  (intracellular)
   Genes: POPTR_1114490

2. 5,6-Dihydrouracil amidohydrolase, EC 3.5.2.2
   H2O + 5,6-dihydrouracil ⇌ H(+) + N-carbamoyl-beta-alaninate  (intracellular)
   Genes: POPTR_722702 or POPTR_840300

3. N-Carbamoyl-beta-alanine amidohydrolase, EC 3.5.1.6
   2 H(+) + H2O + N-carbamoyl-beta-alaninate ⇌ CO(2) + beta-alanine zwitterion + NH4(+)  (intracellular)
   Genes: POPTR_819740

4. (R)-Pantoate:beta-alanine ligase (AMP-forming), EC 6.3.2.1
   H(+) + diphosphate(3-) + AMP + (R)-pantothenate ⇌ beta-alanine zwitterion + ATP + (R)-pantoate  (intracellular)
   Genes: POPTR_756237

5. L-aspartate 1-carboxy-lyase (beta-alanine-forming), EC 4.1.1.11, 4.1.1.15
   H(+) + L-aspartate(1-) ⇌ CO(2) + beta-alanine zwitterion  (intracellular)
   Genes: POPTR_569405 or POPTR_648236 or POPTR_678573 or POPTR_766241 or POPTR_858606 or POPTR_884984

6. Pantothenate amidohydrolase, EC 3.5.1.22
   H2O + (R)-pantothenate ⇌ beta-alanine zwitterion + (R)-pantoate  (intracellular)
   Genes: POPTR_756237

7. pyruvate:pyruvate acetaldehydetransferase (decarboxylating), EC 2.2.1.6, 4.1.3.18
   H(+) + 2 pyruvate ⇌ CO(2) + 2-acetyllactate  (intracellular)
   Genes: POPTR_1081797 or POPTR_419949 or POPTR_666677

8. 2,3-Dihydroxy-3-methylbutanoate:NADP+ oxidoreductase (isomerizing), EC 1.1.1.86
   H(+) + 2-acetyllactate + NADPH ⇌ NADP(+) + 2,3-dihydroxy-3-methylbutanoate  (intracellular)
   Genes: POPTR_817858 or POPTR_827835

9. 2,3-Dihydroxy-3-methylbutanoate hydro-lyase, EC 4.2.1.9
   2,3-dihydroxy-3-methylbutanoate ⇌ H2O + 3-methyl-2-oxobutanoate  (intracellular)
   Genes: POPTR_814873 or POPTR_830949

10. L-Valine:2-oxoglutarate aminotransferase, EC 2.6.1.42, 2.6.1.6
   3-methyl-2-oxobutanoate + L-glutamate ⇌ L-valine zwitterion + 2-oxoglutarate  (intracellular)
   Genes: POPTR_1083945 or POPTR_264151 or POPTR_578099 or POPTR_710535 or POPTR_804339 or POPTR_834098

11. 5,10-Methylenetetrahydrofolate:3-methyl-2-oxobutanoate hydroxymethyltransferase, EC 2.1.2.11
   (6R)-5,10-methylenetetrahydrofolate + H2O + 3-methyl-2-oxobutanoate ⇌ (6S)-5,6,7,8-tetrahydrofolate + 2-dehydropantoate  (intracellular)
   Genes: POPTR_572313

12. N-[(R)-4'-Phosphopantothenoyl]-L-cysteine carboxy-lyase, EC 4.1.1.36
   H(+) + N-[(R)-4-phosphonatopantothenoyl]-L-cysteinate ⇌ CO(2) + D-pantetheine 4'-phosphate  (intracellular)
   Genes: POPTR_902060

13. ATP:pantothenate 4'-phosphotransferase, EC 2.7.1.33, 2.7.1.34
   H(+) + D-pantetheine 4'-phosphate + ADP ⇌ pantetheine + ATP  (intracellular)
   Genes: POPTR_570098 or POPTR_821897 or POPTR_824671

14. ATP:pantetheine-4'-phosphate adenylyltransferase, EC 2.7.7.3
   H(+) + ATP + D-pantetheine 4'-phosphate ⇌ diphosphate(3-) + 3'-dephospho-CoA(2-)  (intracellular)
   Genes: POPTR_593919

15. ATP:dephospho-CoA 3'-phosphotransferase, EC 2.7.1.24
   H(+) + CoA + ADP ⇌ ATP + 3'-dephospho-CoA(2-)  (intracellular)
   Genes: POPTR_805521

16. Dephospho-CoA nucleotidohydrolase, EC 3.6.1.9
   H2O + 3'-dephospho-CoA(2-) ⇌ 2 H(+) + AMP + D-pantetheine 4'-phosphate  (intracellular)
   Genes: POPTR_593919

17. (R)-4'-Phosphopantothenate:L-cysteine ligase, EC 6.3.2.5
   H(+) + diphosphate(3-) + AMP + N-[(R)-4-phosphonatopantothenoyl]-L-cysteinate ⇌ ATP + (R)-4'-phosphopantothenate + L-cysteine zwitterion  (intracellular)
   Genes: POPTR_710235

18. (R)-4'-Phosphopantothenate:L-cysteine ligase, EC 6.3.2.5
   (R)-4'-phosphopantothenate + L-cysteine zwitterion + CTP(3-) ⇌ H(+) + diphosphate(3-) + CMP + N-[(R)-4-phosphonatopantothenoyl]-L-cysteinate  (intracellular)
   Genes: POPTR_710235

19. ATP:pantothenate 4'-phosphotransferase, EC 2.7.1.33
   H(+) + N-[(R)-4-phosphonatopantothenoyl]-L-cysteinate + ADP ⇌ ATP + N-[(R)-pantothenoyl]-L-cysteinate  (intracellular)
   Genes: POPTR_570098 or POPTR_821897 or POPTR_824671

20. ATP:pantothenate 4'-phosphotransferase, EC 2.7.1.33
   H(+) + (R)-4'-phosphopantothenate + ADP ⇌ ATP + (R)-pantothenate  (intracellular)
   Genes: POPTR_570098 or POPTR_821897 or POPTR_824671

21. 5,6-Dihydrouracil:NAD+ oxidoreductase, EC 1.3.1.1
   H(+) + NADH(2-) + uracil ⇌ 5,6-dihydrouracil + NAD(+)  (intracellular)
   Genes: POPTR_1114490

22. CoA:apo-[acyl-carrier-protein] pantetheinephosphotransferase, EC 2.7.8.-, 2.7.8.7
   CoA + apo-[acyl-carrier protein] ⇌ adenosine 3',5'-bisphosphate + holo-[acyl-carrier protein]  (intracellular)
   Genes: POPTR_256550 or POPTR_763077 or POPTR_770802